Multi-process regulation > circadian clock system > morning element regulation > repression factor (TZP)
Cucumis sativus, MapMan bin assignment (MapMan store resource 536)

Identifier: 27.1.5.4
Parent bin: Multi-process regulation > circadian clock system > morning element regulation

Genes assigned to this bin (1):
- csav3_3g012580
